Prephenate biosynthesis in Rubinisphaera italica

Class: Metabolic intermediate biosynthesis. Proteins placed by automatic annotation (unreviewed entries).

Sub-pathway: prephenate from chorismate
Step 1 of 1: chorismate mutase (EC 5.4.99.5); prephenate dehydratase (EC 4.2.1.51). Genes: pheA (Pan54_37120, A0A5C5XKK1)
  chorismate = prephenate [RHEA:13897]
  prephenate + H(+) = 3-phenylpyruvate + CO2 + H2O [RHEA:21648]
